MapMan bin: Phytohormone action > ethylene > perception and signal transduction > receptor regulatory factor (TRP1)
Species: Tripterygium wilfordii
Database: MapMan bin assignment (PLAZA 5.0)
Identifier: 11.5.2.3
Parent bin: Phytohormone action > ethylene > perception and signal transduction

Genes assigned to this bin (2):
- TWI34G0749
- TWI63G1262
